Organism: Oceanihabitans sediminis. Proteins placed by automatic annotation (unreviewed entries).

Sub-pathway: D-glyceraldehyde 3-phosphate and glycerone phosphate from D-glucose
Step 2 of 4: glucose-6-phosphate isomerase (EC 5.3.1.9). Genes: pgi (DU428_03740, A0A368P9M6)
  alpha-D-glucose 6-phosphate = beta-D-fructose 6-phosphate [RHEA:11816]
Step 3 of 4: 6-phosphofructokinase (EC 2.7.1.11). Genes: pfkA (DU428_07210, A0A368P6Q7)
  beta-D-fructose 6-phosphate + ATP = beta-D-fructose 1,6-bisphosphate + ADP + H(+) [RHEA:16109]
Step 4 of 4: fructose-bisphosphate aldolase (EC 4.1.2.13). Genes: DU428_05025 (A0A368P9D7)
  beta-D-fructose 1,6-bisphosphate = D-glyceraldehyde 3-phosphate + dihydroxyacetone phosphate [RHEA:14729]

Sub-pathway: D-glyceraldehyde 3-phosphate from glycerone phosphate
Step 1 of 1: triose-phosphate isomerase (EC 5.3.1.1). Genes: tpiA (DU428_09570, A0A368P4T7)
  D-glyceraldehyde 3-phosphate = dihydroxyacetone phosphate [RHEA:18585]

Sub-pathway: pyruvate from D-glyceraldehyde 3-phosphate
Step 2 of 5: phosphoglycerate kinase (EC 2.7.2.3). Genes: pgk (DU428_02915, A0A368P7G1)
  (2R)-3-phosphoglycerate + ATP = (2R)-3-phospho-glyceroyl phosphate + ADP [RHEA:14801]
Step 3 of 5: phosphoglycerate mutase (2,3-diphosphoglycerate-dependent) (EC 5.4.2.11); phosphoglycerate mutase (2,3-diphosphoglycerate-independent) (EC 5.4.2.12). Genes: gpmI (DU428_05195, A0A368P7A6)
  (2R)-2-phosphoglycerate = (2R)-3-phosphoglycerate [RHEA:15901]
Step 4 of 5: phosphopyruvate hydratase (EC 4.2.1.11). Genes: eno (DU428_05700, A0A368P9R6)
  (2R)-2-phosphoglycerate = phosphoenolpyruvate + H2O [RHEA:10164]
Step 5 of 5: pyruvate kinase (EC 2.7.1.40). Genes: pyk (DU428_03350, A0A368P937)
  pyruvate + ATP = phosphoenolpyruvate + ADP + H(+) [RHEA:18157]

Pathway: glycolysis (carbohydrate degradation) in Oceanihabitans sediminis.
